Organism: Schizosaccharomyces japonicus yFS275. Proteins placed by automatic annotation (unreviewed entries).

Sub-pathway: lanosterol from farnesyl diphosphate
Step 1 of 3: squalene synthase (EC 2.5.1.21). Genes: erg9 (SJAG_02719, B6K101)
  2 (2E,6E)-farnesyl diphosphate + NADH + H(+) = squalene + 2 diphosphate + NAD(+) [RHEA:32299]
  2 (2E,6E)-farnesyl diphosphate + NADPH + H(+) = squalene + 2 diphosphate + NADP(+) [RHEA:32295]
Step 2 of 3: squalene monooxygenase (EC 1.14.14.17). Genes: erg1 (SJAG_00370, B6JVG0)
  squalene + reduced [NADPH--hemoprotein reductase] + O2 = (S)-2,3-epoxysqualene + oxidized [NADPH--hemoprotein reductase] + H2O + H(+) [RHEA:25282]

Pathway: lanosterol biosynthesis (terpene metabolism) in Schizosaccharomyces japonicus yFS275.
